A KEGG organism pathway
Organism: Pseudonocardia sp. EC080619-01 (Prokaryotes > Bacteria > Actinomycetota > Pseudonocardia)
Derived from the reference map by orthology, which does not show that the pathway is active here.

## Reactions
  Cephalosporin C => (7R)-7-(5-Carboxy-5-oxopentanoyl)aminocephalosporinate. Cephalosporin C + H2O + Oxygen <=> (7R)-7-(5-Carboxy-5-oxopentanoyl)aminocephalosporinate + Ammonia + Hydrogen peroxide (R07400, EC 1.4.3.3). Catalysed by D-amino-acid oxidase: AD017_16400.
  Penicillin => 6-Aminopenicillanate. Penicillin + H2O <=> Carboxylate + 6-Aminopenicillanate (R02170, EC 3.5.1.11). Catalysed by penicillin G amidase: AD017_00670.
  Penicillin => Penicilloic acid. Penicillin + H2O <=> Penicilloic acid (R06363, EC 3.5.2.6). Catalysed by beta-lactamase class A: AD017_10225, AD017_10235.

Name of this pathway: Penicillin and cephalosporin biosynthesis - Pseudonocardia sp. EC080619-01
KEGG pathway pecq00311
Class: Metabolism > Biosynthesis of other secondary metabolites
